One subsystem of AGORA2 Dorea formicigenerans ERR1203975, a genome-scale metabolic model of Dorea formicigenerans ERR1203975, version 2.01: 14 reactions and 11 genes.

reaction | equation | compartment | EC | gene rule | PMID
1-deoxy-D-xylulose 5-phosphate synthase | Glyceraldehyde 3-phosphate + H+ + Pyruvate → CO2 + 1-deoxy-D-xylulose 5-phosphate | cytosol | 4.1.3.37 | ERR1203975.contigs.RAST.CDS.1296 or ERR1203975.contigs.RAST.CDS.1868 | -
1-deoxy-D-xylulose reductoisomerase, reversible | 1-deoxy-D-xylulose 5-phosphate + H+ + NADPH ⇌ 2-C-methyl-D-erythritol 4-phosphate + NADP+ | cytosol | 1.1.1.267 | ERR1203975.contigs.RAST.CDS.1721 | -
2-C-methyl-D-erythritol 4-phosphate cytidylyltransferase | 2-C-methyl-D-erythritol 4-phosphate + CTP + H+ → 4-(cytidine 5-diphospho)-2-C-methyl-D-erythritol + Diphosphate | cytosol | 2.7.7.60 | ERR1203975.contigs.RAST.CDS.1176 or ERR1203975.contigs.RAST.CDS.2854 | -
4-(cytidine 5-diphospho)-2-C-methyl-D-erythritol kinase | 4-(cytidine 5-diphospho)-2-C-methyl-D-erythritol + ATP → 2-phospho-4-(cytidine 5-diphospho)-2-C-methyl-D-erythritol + ADP + H+ | cytosol | 2.7.1.148 | ERR1203975.contigs.RAST.CDS.1318 | -
2-C-methyl-D-erythritol 2,4-cyclodiphosphate synthase | 2-phospho-4-(cytidine 5-diphospho)-2-C-methyl-D-erythritol → 2-C-methyl-D-erythritol 2,4-cyclodiphosphate + CMP | cytosol | 4.6.1.12 | ERR1203975.contigs.RAST.CDS.2676 | -
2C-methyl-D-erythritol 2,4 cyclodiphosphate dehydratase | 2-C-methyl-D-erythritol 2,4-cyclodiphosphate + NADH → 1-hydroxy-2-methyl-2-(E)-butenyl 4-diphosphate + H2O + NAD+ | cytosol | 1.17.7.1 | ERR1203975.contigs.RAST.CDS.1994 | -
1-hydroxy-2-methyl-2-(E)-butenyl 4-diphosphate reductase (dmpp) | 1-hydroxy-2-methyl-2-(E)-butenyl 4-diphosphate + H+ + NADH → Dimethylallyl diphosphate + H2O + NAD+ | cytosol | 1.17.1.2 | ERR1203975.contigs.RAST.CDS.2561 or ERR1203975.contigs.RAST.CDS.2562 | -
4-hydroxy-3-methylbut-2-enyl diphosphate reductase (NADP), reversible | 1-hydroxy-2-methyl-2-(E)-butenyl 4-diphosphate + H+ + NADPH ⇌ Dimethylallyl diphosphate + H2O + NADP+ | cytosol | 1.17.1.2 | ERR1203975.contigs.RAST.CDS.2562 or ERR1203975.contigs.RAST.CDS.2561 | -
1-hydroxy-2-methyl-2-(E)-butenyl 4-diphosphate reductase (ipdp) | 1-hydroxy-2-methyl-2-(E)-butenyl 4-diphosphate + H+ + NADH → H2O + Isopentenyl diphosphate + NAD+ | cytosol | 1.17.1.2 | ERR1203975.contigs.RAST.CDS.2562 or ERR1203975.contigs.RAST.CDS.2561 | -
geranylgeranyltranstransferase | 2-trans,6-trans,10-trans-geranylgeranyl diphosphate(3-) + Isopentenyl diphosphate → all-trans-Pentaprenyl diphosphate + Diphosphate | cytosol | 2.5.1.81 | ERR1203975.contigs.RAST.CDS.2551 | -
trans-pentaprenyltranstransferase | Isopentenyl diphosphate + all-trans-Pentaprenyl diphosphate → all-trans-Hexaprenyl diphosphate + Diphosphate | cytosol | 2.5.1.90 | ERR1203975.contigs.RAST.CDS.2551 | -
trans-hexaprenyltranstransferase | all-trans-Hexaprenyl diphosphate + Isopentenyl diphosphate → all-trans-Heptaprenyl diphosphate + Diphosphate | cytosol | 2.5.1.30 | unknown gene and ERR1203975.contigs.RAST.CDS.2551 | -
all-trans-Heptaprenyltransferase | all-trans-Heptaprenyl diphosphate + Isopentenyl diphosphate → all-trans-Octaprenyl diphosphate + Diphosphate | cytosol | 2.5.1.90 | - | -
isopentenyl-diphosphateNAD(P)+ oxidoreductase | 1-hydroxy-2-methyl-2-(E)-butenyl 4-diphosphate + H+ + NADPH → H2O + Isopentenyl diphosphate + NADP+ | cytosol | 1.17.1.2 | ERR1203975.contigs.RAST.CDS.2562 or ERR1203975.contigs.RAST.CDS.2561 | -

Subsystem: Terpenoid backbone biosynthesis